A KEGG organism pathway
Organism: Dictyoglomus turgidum (Prokaryotes > Bacteria > Dictyoglomota > Dictyoglomus)
The steps and any description are KEGG's general ones. This genome's genes are matched to them by orthology.
Only part of this genome's gene assignments is listed here.

## Reactions
dTDP-glucose => dTDP-4-oxo-6-deoxy-D-glucose. dTDP-glucose <=> dTDP-4-oxo-6-deoxy-D-glucose + H2O (R06513, EC 4.2.1.46). Catalysed by dTDP-glucose 4,6-dehydratase: Dtur_0351.

This pathway is Acarbose and validamycin biosynthesis - Dictyoglomus turgidum.
KEGG pathway dtu00525
Class: Metabolism > Biosynthesis of other secondary metabolites
